Fatty acid degradation - Hoeflea sp. IMCC20628
KEGG pathway hoe00071
Organism: Hoeflea sp. IMCC20628 (Prokaryotes > Bacteria > Alphaproteobacteria > Hoeflea)
Projected from a reference pathway through KEGG orthologs, so not all of it need apply to this organism.
Class: Metabolism > Lipid metabolism

[beta-Oxidation (module M00087, complete in this genome)]
(1) Palmitoyl-CoA => trans-Hexadec-2-enoyl-CoA. Palmitoyl-CoA + FAD <=> trans-Hexadec-2-enoyl-CoA + FADH2 (R01279, EC 1.3.8.7, 1.3.8.8). Catalysed by acyl-CoA dehydrogenase: IMCC20628_00107, IMCC20628_01939, IMCC20628_02269, IMCC20628_02950; long-chain-acyl-CoA dehydrogenase: IMCC20628_00098, IMCC20628_03629.
(2) trans-Hexadec-2-enoyl-CoA <=> (S)-3-Hydroxyhexadecanoyl-CoA. (S)-3-Hydroxyhexadecanoyl-CoA <=> trans-Hexadec-2-enoyl-CoA + H2O (R04738, EC 4.2.1.17). Catalysed by enoyl-CoA hydratase: IMCC20628_00129, IMCC20628_03879; 3-hydroxyacyl-CoA dehydrogenase / enoyl-CoA hydratase / 3-hydroxybutyryl-CoA epimerase: IMCC20628_03632.
(3) (S)-3-Hydroxyhexadecanoyl-CoA <=> 3-Oxopalmitoyl-CoA. (S)-3-Hydroxyhexadecanoyl-CoA + NAD+ <=> 3-Oxopalmitoyl-CoA + NADH + H+ (R04737, EC 1.1.1.35). Catalysed by 3-hydroxyacyl-CoA dehydrogenase / enoyl-CoA hydratase / 3-hydroxybutyryl-CoA epimerase: IMCC20628_03632; 3-hydroxyacyl-CoA dehydrogenase: IMCC20628_01277.
(4) 3-Oxopalmitoyl-CoA <=> Tetradecanoyl-CoA + Acetyl-CoA. Tetradecanoyl-CoA + Acetyl-CoA <=> CoA + 3-Oxopalmitoyl-CoA (R03991, EC 2.3.1.16). Catalysed by acetyl-CoA acyltransferase: IMCC20628_01509.
(5) Tetradecanoyl-CoA => trans-Tetradec-2-enoyl-CoA. Tetradecanoyl-CoA + FAD <=> trans-Tetradec-2-enoyl-CoA + FADH2 (R03990, EC 1.3.8.7, 1.3.8.8). Catalysed by acyl-CoA dehydrogenase: IMCC20628_00107, IMCC20628_01939, IMCC20628_02269, IMCC20628_02950; long-chain-acyl-CoA dehydrogenase: IMCC20628_00098, IMCC20628_03629.
(6) trans-Tetradec-2-enoyl-CoA <=> (S)-3-Hydroxytetradecanoyl-CoA. (S)-3-Hydroxytetradecanoyl-CoA <=> trans-Tetradec-2-enoyl-CoA + H2O (R04740, EC 4.2.1.17). Catalysed by enoyl-CoA hydratase: IMCC20628_00129, IMCC20628_03879; 3-hydroxyacyl-CoA dehydrogenase / enoyl-CoA hydratase / 3-hydroxybutyryl-CoA epimerase: IMCC20628_03632.
(7) (S)-3-Hydroxytetradecanoyl-CoA <=> 3-Oxotetradecanoyl-CoA. (S)-3-Hydroxytetradecanoyl-CoA + NAD+ <=> 3-Oxotetradecanoyl-CoA + NADH (R04739, EC 1.1.1.35). Catalysed by 3-hydroxyacyl-CoA dehydrogenase / enoyl-CoA hydratase / 3-hydroxybutyryl-CoA epimerase: IMCC20628_03632; 3-hydroxyacyl-CoA dehydrogenase: IMCC20628_01277.
(8) 3-Oxotetradecanoyl-CoA <=> Lauroyl-CoA + Acetyl-CoA. Lauroyl-CoA + Acetyl-CoA <=> CoA + 3-Oxotetradecanoyl-CoA (R03858, EC 2.3.1.16). Catalysed by acetyl-CoA acyltransferase: IMCC20628_01509.
(9) Lauroyl-CoA => 2-trans-Dodecenoyl-CoA. Lauroyl-CoA + FAD <=> 2-trans-Dodecenoyl-CoA + FADH2 (R03857, EC 1.3.8.7, 1.3.8.8). Catalysed by acyl-CoA dehydrogenase: IMCC20628_00107, IMCC20628_01939, IMCC20628_02269, IMCC20628_02950; long-chain-acyl-CoA dehydrogenase: IMCC20628_00098, IMCC20628_03629.
(10) 2-trans-Dodecenoyl-CoA <=> (S)-3-Hydroxydodecanoyl-CoA. (S)-3-Hydroxydodecanoyl-CoA <=> 2-trans-Dodecenoyl-CoA + H2O (R04170, EC 4.2.1.17). Catalysed by enoyl-CoA hydratase: IMCC20628_00129, IMCC20628_03879; 3-hydroxyacyl-CoA dehydrogenase / enoyl-CoA hydratase / 3-hydroxybutyryl-CoA epimerase: IMCC20628_03632.
(11) (S)-3-Hydroxydodecanoyl-CoA <=> 3-Oxododecanoyl-CoA. (S)-3-Hydroxydodecanoyl-CoA + NAD+ <=> 3-Oxododecanoyl-CoA + NADH + H+ (R04741, EC 1.1.1.35). Catalysed by 3-hydroxyacyl-CoA dehydrogenase / enoyl-CoA hydratase / 3-hydroxybutyryl-CoA epimerase: IMCC20628_03632; 3-hydroxyacyl-CoA dehydrogenase: IMCC20628_01277.
(12) 3-Oxododecanoyl-CoA <=> Decanoyl-CoA + Acetyl-CoA. Decanoyl-CoA + Acetyl-CoA <=> CoA + 3-Oxododecanoyl-CoA (R04742, EC 2.3.1.16). Catalysed by acetyl-CoA acyltransferase: IMCC20628_01509.
(13) Decanoyl-CoA => trans-Dec-2-enoyl-CoA. Decanoyl-CoA + FAD <=> trans-Dec-2-enoyl-CoA + FADH2 (R04754, EC 1.3.8.7, 1.3.8.8). Catalysed by acyl-CoA dehydrogenase: IMCC20628_00107, IMCC20628_01939, IMCC20628_02269, IMCC20628_02950; long-chain-acyl-CoA dehydrogenase: IMCC20628_00098, IMCC20628_03629.
(14) trans-Dec-2-enoyl-CoA <=> (S)-Hydroxydecanoyl-CoA. (S)-Hydroxydecanoyl-CoA <=> trans-Dec-2-enoyl-CoA + H2O (R04744, EC 4.2.1.17). Catalysed by enoyl-CoA hydratase: IMCC20628_00129, IMCC20628_03879; 3-hydroxyacyl-CoA dehydrogenase / enoyl-CoA hydratase / 3-hydroxybutyryl-CoA epimerase: IMCC20628_03632.
(15) (S)-Hydroxydecanoyl-CoA <=> 3-Oxodecanoyl-CoA. (S)-Hydroxydecanoyl-CoA + NAD+ <=> 3-Oxodecanoyl-CoA + NADH + H+ (R04743, EC 1.1.1.35). Catalysed by 3-hydroxyacyl-CoA dehydrogenase: IMCC20628_01277.
(16) 3-Oxodecanoyl-CoA <=> Octanoyl-CoA + Acetyl-CoA. Octanoyl-CoA + Acetyl-CoA <=> CoA + 3-Oxodecanoyl-CoA (R03778, EC 2.3.1.16). Catalysed by acetyl-CoA acyltransferase: IMCC20628_01509.
(17) Octanoyl-CoA => trans-Oct-2-enoyl-CoA. Octanoyl-CoA + FAD <=> trans-Oct-2-enoyl-CoA + FADH2 (R03777, EC 1.3.8.7, 1.3.8.8). Catalysed by acyl-CoA dehydrogenase: IMCC20628_00107, IMCC20628_01939, IMCC20628_02269, IMCC20628_02950; long-chain-acyl-CoA dehydrogenase: IMCC20628_00098, IMCC20628_03629.
(18) trans-Oct-2-enoyl-CoA <=> (S)-3-Hydroxyoctanoyl-CoA. (S)-3-Hydroxyoctanoyl-CoA <=> trans-Oct-2-enoyl-CoA + H2O (R04746, EC 4.2.1.17). Catalysed by enoyl-CoA hydratase: IMCC20628_00129, IMCC20628_03879; 3-hydroxyacyl-CoA dehydrogenase / enoyl-CoA hydratase / 3-hydroxybutyryl-CoA epimerase: IMCC20628_03632.
(19) (S)-3-Hydroxyoctanoyl-CoA <=> 3-Oxooctanoyl-CoA. (S)-3-Hydroxyoctanoyl-CoA + NAD+ <=> 3-Oxooctanoyl-CoA + NADH + H+ (R04745, EC 1.1.1.35). Catalysed by 3-hydroxyacyl-CoA dehydrogenase / enoyl-CoA hydratase / 3-hydroxybutyryl-CoA epimerase: IMCC20628_03632; 3-hydroxyacyl-CoA dehydrogenase: IMCC20628_01277.
(20) 3-Oxooctanoyl-CoA <=> Hexanoyl-CoA + Acetyl-CoA. Hexanoyl-CoA + Acetyl-CoA <=> CoA + 3-Oxooctanoyl-CoA (R04747, EC 2.3.1.16). Catalysed by acetyl-CoA acyltransferase: IMCC20628_01509.
(21) Hexanoyl-CoA => trans-Hex-2-enoyl-CoA. Hexanoyl-CoA + FAD <=> trans-Hex-2-enoyl-CoA + FADH2 (R04751, EC 1.3.8.7, 1.3.8.8). Catalysed by acyl-CoA dehydrogenase: IMCC20628_00107, IMCC20628_01939, IMCC20628_02269, IMCC20628_02950; long-chain-acyl-CoA dehydrogenase: IMCC20628_00098, IMCC20628_03629.
(22) trans-Hex-2-enoyl-CoA <=> (S)-Hydroxyhexanoyl-CoA. (S)-Hydroxyhexanoyl-CoA <=> trans-Hex-2-enoyl-CoA + H2O (R04749, EC 4.2.1.17). Catalysed by enoyl-CoA hydratase: IMCC20628_00129, IMCC20628_03879; 3-hydroxyacyl-CoA dehydrogenase / enoyl-CoA hydratase / 3-hydroxybutyryl-CoA epimerase: IMCC20628_03632.
(23) (S)-Hydroxyhexanoyl-CoA <=> 3-Oxohexanoyl-CoA. (S)-Hydroxyhexanoyl-CoA + NAD+ <=> 3-Oxohexanoyl-CoA + NADH + H+ (R04748, EC 1.1.1.35). Catalysed by 3-hydroxyacyl-CoA dehydrogenase / enoyl-CoA hydratase / 3-hydroxybutyryl-CoA epimerase: IMCC20628_03632; 3-hydroxyacyl-CoA dehydrogenase: IMCC20628_01277.
(24) 3-Oxohexanoyl-CoA <=> Butanoyl-CoA + Acetyl-CoA. Acetyl-CoA + Butanoyl-CoA <=> CoA + 3-Oxohexanoyl-CoA (R01177, EC 2.3.1.16, 2.3.1.9). Catalysed by acetyl-CoA C-acetyltransferase: IMCC20628_02654, IMCC20628_03631, IMCC20628_04484, IMCC20628_01509.
(25) Butanoyl-CoA => Crotonoyl-CoA. Butanoyl-CoA + FAD <=> FADH2 + Crotonoyl-CoA (R01175, EC 1.3.8.7). Catalysed by acyl-CoA dehydrogenase: IMCC20628_00107, IMCC20628_01939, IMCC20628_02269, IMCC20628_02950.
(26) Crotonoyl-CoA <=> (S)-3-Hydroxybutanoyl-CoA. (S)-3-Hydroxybutanoyl-CoA <=> Crotonoyl-CoA + H2O (R03026, EC 4.2.1.17). Catalysed by enoyl-CoA hydratase: IMCC20628_00129, IMCC20628_03879; 3-hydroxyacyl-CoA dehydrogenase / enoyl-CoA hydratase / 3-hydroxybutyryl-CoA epimerase: IMCC20628_03632.
(27) (S)-3-Hydroxybutanoyl-CoA <=> Acetoacetyl-CoA. (S)-3-Hydroxybutanoyl-CoA + NAD+ <=> Acetoacetyl-CoA + NADH + H+ (R01975, EC 1.1.1.35). Catalysed by 3-hydroxyacyl-CoA dehydrogenase / enoyl-CoA hydratase / 3-hydroxybutyryl-CoA epimerase: IMCC20628_03632; 3-hydroxyacyl-CoA dehydrogenase: IMCC20628_01277.
(28) Acetoacetyl-CoA <=> Acetyl-CoA. 2 Acetyl-CoA <=> CoA + Acetoacetyl-CoA (R00238, EC 2.3.1.16, 2.3.1.9). Catalysed by acetyl-CoA C-acetyltransferase: IMCC20628_02654, IMCC20628_03631, IMCC20628_04484, IMCC20628_01509.

[Further reactions]
* Hexadecanoic acid <=> Palmitoyl-CoA. ATP + Hexadecanoic acid + CoA <=> AMP + Palmitoyl-CoA + Diphosphate (R01280, EC 6.2.1.3). Catalysed by long-chain-fatty-acid---CoA ligase: IMCC20628_00995, IMCC20628_01297, IMCC20628_02029, IMCC20628_03663.
* (S)-3-Hydroxybutanoyl-CoA <=> (R)-3-Hydroxybutanoyl-CoA (R03276, EC 5.1.2.3). Catalysed by 3-hydroxyacyl-CoA dehydrogenase / enoyl-CoA hydratase / 3-hydroxybutyryl-CoA epimerase: IMCC20628_03632.
* Acyl-carrier protein + Long-chain fatty acid <=> Long-chain acyl-[acyl-carrier protein]. ATP + Long-chain fatty acid + Acyl-carrier protein <=> AMP + Diphosphate + Long-chain acyl-[acyl-carrier protein] (R01406, EC 6.2.1.20). Catalysed by acyl-[acyl-carrier-protein]-phospholipid O-acyltransferase / long-chain-fatty-acid--[acyl-carrier-protein] ligase: IMCC20628_01201.
* Glutaryl-CoA => Crotonoyl-CoA. Glutaryl-CoA + FAD <=> FADH2 + Crotonoyl-CoA + CO2 (R02487, EC 1.3.8.6). Catalysed by glutaryl-CoA dehydrogenase: IMCC20628_01230.
* Primary alcohol <=> Aldehyde. Primary alcohol + NAD+ <=> Aldehyde + NADH + H+ (R00623, EC 1.1.1.1). Catalysed by alcohol dehydrogenase: IMCC20628_03853; S-(hydroxymethyl)glutathione dehydrogenase / alcohol dehydrogenase: IMCC20628_02189.
* Aldehyde <=> Fatty acid. Aldehyde + NAD+ + H2O <=> Fatty acid + NADH + H+ (R00631, EC 1.2.1.3). Catalysed by aldehyde dehydrogenase (NAD+): IMCC20628_00542, IMCC20628_01534, IMCC20628_04057, IMCC20628_04098, IMCC20628_04136, IMCC20628_04745.
* Fatty acid => omega-Hydroxy fatty acid. Fatty acid + Oxygen + 2 Reduced rubredoxin + 2 H+ <=> omega-Hydroxy fatty acid + 2 Oxidized rubredoxin + H2O (R01347, EC 1.14.15.3). Catalysed by alkane 1-monooxygenase: IMCC20628_02571.
* Reduced rubredoxin + Alkane => Primary alcohol + Oxidized rubredoxin. Alkane + 2 Reduced rubredoxin + Oxygen + 2 H+ <=> 2 Oxidized rubredoxin + Primary alcohol + H2O (R02281, EC 1.14.15.3). Catalysed by alkane 1-monooxygenase: IMCC20628_02571.

[Compounds on the reference map, across all species]
CoA; Acetyl-CoA; Aldehyde; Butanoyl-CoA; Palmitoyl-CoA; Fatty acid; Primary alcohol; Acyl-carrier protein; Hexadecanoic acid; Acetoacetyl-CoA; Reduced rubredoxin; Oxidized rubredoxin; Glutarate; Hexadecanal; Glutaryl-CoA; Long-chain fatty acid; 1-Hexadecanol; Crotonoyl-CoA; (S)-3-Hydroxybutanoyl-CoA; Alkane; Lauroyl-CoA; Octanoyl-CoA; Tetradecanoyl-CoA; L-Palmitoylcarnitine; 2-trans-Dodecenoyl-CoA; omega-Hydroxy fatty acid; (R)-3-Hydroxybutanoyl-CoA; alpha-Hydroxy fatty acid; (S)-3-Hydroxyhexadecanoyl-CoA; 3-Oxopalmitoyl-CoA; (S)-3-Hydroxytetradecanoyl-CoA; 3-Oxotetradecanoyl-CoA; (S)-3-Hydroxydodecanoyl-CoA; 3-Oxododecanoyl-CoA; (S)-Hydroxydecanoyl-CoA; 3-Oxodecanoyl-CoA; (S)-3-Hydroxyoctanoyl-CoA; 3-Oxooctanoyl-CoA; (S)-Hydroxyhexanoyl-CoA; 3-Oxohexanoyl-CoA; Hexanoyl-CoA; trans-Hex-2-enoyl-CoA; trans-Hexadec-2-enoyl-CoA; trans-Tetradec-2-enoyl-CoA; Decanoyl-CoA; trans-Dec-2-enoyl-CoA; trans-Oct-2-enoyl-CoA; trans,cis-Lauro-2,6-dienoyl-CoA; cis,cis-3,6-Dodecadienoyl-CoA; Long-chain acyl-[acyl-carrier protein]

[Modules complete in this genome]
* beta-Oxidation, acyl-CoA synthesis (M00086)
* beta-Oxidation (M00087)

[Related pathways]
* Citrate cycle (TCA cycle); Fatty acid biosynthesis; Glycerolipid metabolism; Glyoxylate and dicarboxylate metabolism; Butanoate metabolism
